Organism: Kocuria soli. Proteins placed by automatic annotation (unreviewed entries).

Member: ribonucleoside-diphosphate reductase (EC 1.17.4.1). Genes: nrdF (EDL96_02265, A0A3N3ZVX4), nrdE (EDL96_02255, A0A3N3ZWP0)
  a 2'-deoxyribonucleoside 5'-diphosphate + [thioredoxin]-disulfide + H2O = a ribonucleoside 5'-diphosphate + [thioredoxin]-dithiol [RHEA:23252]

Pathway: DNA replication (genetic information processing) in Kocuria soli.
